One subsystem of EMBL GEMs Prochlorococcus marinus subsp pastoris str CCMP1986 MED4, a genome-scale metabolic model of Prochlorococcus marinus subsp pastoris str CCMP1986 MED4: 13 reactions and 8 genes.
The model file names no subsystems; reactions are grouped by the subsystem or pathway that their identifiers have in BiGG, VMH, KEGG or MetaCyc, so a group may be only a fragment of its pathway.

1. Homoserine O trans acetylase, EC 2.3.1.31
   Acetyl-CoA + L-Homoserine <-> CoA + O Acetyl L homoserine  (cytosol)
   Genes: WP_011132276.1

2. O acetylhomoserine  thiol  lyase, EC 2.5.1.49
   Hydrogen sulfide + O Acetyl L homoserine -> Acetate + H+ + L-Homocysteine  (cytosol)
   Genes: WP_011132276.1

3. Adenosylhomocysteinase, EC 3.3.1.1
   S-Adenosyl-L-homocysteine + H2O <-> Adenosine + L-Homocysteine  (cytosol)
   Genes: WP_011133252.1

4. Homocysteine S-methyltransferase, EC 2.1.1.10
   S-Adenosyl-L-methionine + L-Homocysteine -> S-Adenosyl-L-homocysteine + H+ + L-Methionine  (cytosol)

5. Cytosine 5 methyltransferase, EC 2.1.1.37
   S-Adenosyl-L-methionine + Cytosine <-> S-Adenosyl-L-homocysteine + H+ + 5-Methylcytosine  (cytosol)

6. Methionine adenosyltransferase, EC 2.5.1.6
   ATP + H2O + L-Methionine -> S-Adenosyl-L-methionine + Phosphate + Diphosphate  (cytosol)
   Genes: WP_011131948.1

7. Methionine oxidation 2 (spontaneous)
   Hydrogen peroxide + L-Methionine -> H2O + L-methionine-R-sulfoxide  (cytosol)
   Genes: none (spontaneous)

8. L-methionine-R-sulfoxide reductase, EC 1.8.4.14
   L-methionine-R-sulfoxide + Reduced thioredoxin -> H2O + L-Methionine + Oxidized thioredoxin  (cytosol)
   Genes: WP_011131653.1

9. Methionine synthase, EC 2.1.1.13
   5-Methyltetrahydrofolate + L-Homocysteine -> H+ + L-Methionine + 5,6,7,8-Tetrahydrofolate  (cytosol)
   Genes: WP_011132510.1

10. Metb1, EC 2.5.1.48
   L-Cysteine + O Acetyl L homoserine -> Acetate + L-Cystathionine + H+  (cytosol)
   Genes: WP_011132044.1

11. Cystathionine g lyase, EC 4.4.1.1
   L-Cystathionine + H2O -> 2-Oxobutanoate + L-Cysteine + Ammonium  (cytosol)
   Genes: WP_011132045.1

12. Homoserine O-succinyltransferase, EC 2.3.1.46
   L-Homoserine + Succinyl-CoA -> CoA + O-Succinyl-L-homoserine  (cytosol)
   Genes: WP_011132277.1

13. O-succinylhomoserine lyase (H2S), EC 2.5.1.48
   Hydrogen sulfide + O-Succinyl-L-homoserine -> H+ + L-Homocysteine + Succinate  (cytosol)
   Genes: WP_011132276.1

Genes: WP_011133252.1, WP_011132276.1, WP_011132045.1, WP_011132277.1, WP_011131948.1, WP_011132044.1, WP_011132510.1, WP_011131653.1

Subsystem: Methionine Metabolism